# Butanoate metabolism - Ideonella dechloratans
KEGG pathway idc00650
Organism: Ideonella dechloratans (Prokaryotes > Bacteria > Betaproteobacteria > Ideonella)
The steps and any description are KEGG's general ones. This genome's genes are matched to them by orthology.
Class: Metabolism > Carbohydrate metabolism

Ketone body biosynthesis, acetyl-CoA => acetoacetate/3-hydroxybutyrate/acetone (module M00088, partly present)
Step 1: Acetyl-CoA <=> Acetoacetyl-CoA. 2 Acetyl-CoA <=> CoA + Acetoacetyl-CoA (R00238, EC 2.3.1.9). Catalysed by acetyl-CoA C-acetyltransferase: LRM40_02990.
Step 2: Acetoacetyl-CoA + Acetyl-CoA => (S)-3-Hydroxy-3-methylglutaryl-CoA. Reaction R01978. No gene is listed for this step.
Step 3: (S)-3-Hydroxy-3-methylglutaryl-CoA => Acetoacetate + Acetyl-CoA. (S)-3-Hydroxy-3-methylglutaryl-CoA <=> Acetyl-CoA + Acetoacetate (R01360, EC 4.1.3.4). Catalysed by hydroxymethylglutaryl-CoA lyase: LRM40_06425.
Step 4: Acetoacetate <=> (R)-3-Hydroxybutanoate. (R)-3-Hydroxybutanoate + NAD+ <=> Acetoacetate + NADH + H+ (R01361, EC 1.1.1.30). Catalysed by 3-hydroxybutyrate dehydrogenase: LRM40_10750.
Step 5: From the product of step 3: Acetoacetate => Acetone. Reaction R01366. No gene is listed for this step.

Further reactions
- 4-Aminobutanoate <=> Succinate semialdehyde. 4-Aminobutanoate + 2-Oxoglutarate <=> Succinate semialdehyde + L-Glutamate (R01648, EC 2.6.1.19). Catalysed by 5-aminovalerate/4-aminobutyrate aminotransferase: gabT (LRM40_08260).
- Succinate semialdehyde => Succinate. Succinate semialdehyde + NAD+ + H2O <=> Succinate + NADH + H+ (R00713, EC 1.2.1.16). Catalysed by succinate-semialdehyde dehydrogenase / glutarate-semialdehyde dehydrogenase: LRM40_08230.
- Succinate semialdehyde => Succinate. Succinate semialdehyde + NADP+ + H2O <=> Succinate + NADPH + H+ (R00714, EC 1.2.1.16, 1.2.1.79). Catalysed by succinate-semialdehyde dehydrogenase / glutarate-semialdehyde dehydrogenase: LRM40_08230.
- Acetoacetate <=> Acetoacetyl-CoA. Succinyl-CoA + Acetoacetate <=> Succinate + Acetoacetyl-CoA (R00410, EC 2.8.3.5). Catalysed by 3-oxoacid CoA-transferase subunit A: LRM40_08555; 3-oxoacid CoA-transferase subunit B: LRM40_08560.
- Succinate <=> Fumarate. Quinone + Succinate <=> Hydroquinone + Fumarate (R02164, EC 1.3.5.1). Catalysed by succinate dehydrogenase flavoprotein subunit: sdhA (LRM40_07905); succinate dehydrogenase iron-sulfur subunit: LRM40_07910; succinate dehydrogenase cytochrome b subunit: sdhC (LRM40_07895); succinate dehydrogenase membrane anchor subunit: sdhD (LRM40_07900).
- (R)-Malate <=> Pyruvate. (R)-Malate + NAD+ <=> Pyruvate + CO2 + NADH + H+ (R00215, EC 1.1.1.83). Catalysed by tartrate dehydrogenase/decarboxylase / D-malate dehydrogenase: LRM40_19835.
- Pyruvate => (S)-2-Acetolactate. (S)-2-Acetolactate + CO2 <=> 2 Pyruvate (R00226, EC 2.2.1.6). Catalysed by acetolactate synthase I/II/III large subunit: LRM40_00085, LRM40_11315, LRM40_13140; acetolactate synthase I/III small subunit: ilvN (LRM40_11310).
- Butanal => Butanoyl-CoA. Butanal + CoA + NAD+ <=> Butanoyl-CoA + NADH + H+ (R01172, EC 1.2.1.10, 1.2.1.87). Catalysed by acetaldehyde/propanal dehydrogenase: LRM40_19580.
- Butanoyl-CoA => Crotonoyl-CoA. Butanoyl-CoA + FAD <=> FADH2 + Crotonoyl-CoA (R01175, EC 1.3.8.1). Catalysed by butyryl-CoA dehydrogenase: LRM40_03005.
- Crotonoyl-CoA <=> (S)-3-Hydroxybutanoyl-CoA. (S)-3-Hydroxybutanoyl-CoA <=> Crotonoyl-CoA + H2O (R03026, EC 4.2.1.17). Catalysed by enoyl-CoA hydratase: LRM40_05235.
- (S)-3-Hydroxybutanoyl-CoA <=> Acetoacetyl-CoA. (S)-3-Hydroxybutanoyl-CoA + NAD+ <=> Acetoacetyl-CoA + NADH + H+ (R01975, EC 1.1.1.35). Catalysed by 3-hydroxyacyl-CoA dehydrogenase: LRM40_04415.
- (S)-3-Hydroxybutanoyl-CoA <=> Acetoacetyl-CoA. (S)-3-Hydroxybutanoyl-CoA + NADP+ <=> Acetoacetyl-CoA + NADPH + H+ (R01976, EC 1.1.1.157). Catalysed by 3-hydroxybutyryl-CoA dehydrogenase: LRM40_17945.
- (R)-3-Hydroxybutanoyl-CoA <=> Acetoacetyl-CoA. (R)-3-Hydroxybutanoyl-CoA + NADP+ <=> Acetoacetyl-CoA + NADPH + H+ (R01977, EC 1.1.1.36). Catalysed by acetoacetyl-CoA reductase: phbB (LRM40_09255).
- (R)-3-Hydroxybutanoyl-CoA <=> Poly-beta-hydroxybutyrate. n (R)-3-Hydroxybutanoyl-CoA <=> Poly-beta-hydroxybutyrate + n CoA (R04254, EC 2.3.1.304). Catalysed by poly[(R)-3-hydroxyalkanoate] polymerase subunit PhaC: phaC (LRM40_09250), LRM40_16975.
- Poly-beta-hydroxybutyrate <=> (R)-3-((R)-3-Hydroxybutanoyloxy)butanoate. Poly-beta-hydroxybutyrate + H2O <=> Poly[(R)-3-hydroxybutanoate]x + (R)-3-((R)-3-Hydroxybutanoyloxy)butanoate (R05118, EC 3.1.1.75). Catalysed by poly(3-hydroxybutyrate) depolymerase: phaZ (LRM40_10390).
- (R)-3-((R)-3-Hydroxybutanoyloxy)butanoate <=> (R)-3-Hydroxybutanoate. (R)-3-((R)-3-Hydroxybutanoyloxy)butanoate + H2O <=> 2 (R)-3-Hydroxybutanoate (R00048, EC 3.1.1.22). Catalysed by hydroxybutyrate-dimer hydrolase: LRM40_14315.
- Succinyl-CoA <=> Succinate. Succinyl-CoA + Acetate <=> Acetyl-CoA + Succinate (R10343, EC 2.8.3.18). Catalysed by succinyl-CoA:acetate CoA-transferase: LRM40_13475.

Compounds on the reference map, across all species
Pyruvate; Acetyl-CoA; L-Glutamate; 2-Oxoglutarate; Succinate; Succinyl-CoA; Fumarate; Methanol; Butanoyl-CoA; Acetoacetate; Acetone; Succinate semialdehyde; Butanoic acid; Acetoacetyl-CoA; 4-Aminobutanoate; (S)-3-Hydroxy-3-methylglutaryl-CoA; (R)-Malate; Diacetyl; (R)-Acetoin; Crotonoyl-CoA; 4-Hydroxybutanoic acid; (R)-3-Hydroxybutanoate; (S)-3-Hydroxybutanoyl-CoA; Maleic acid; Butanal; (S)-Acetoin; Propan-2-ol; Vinylacetyl-CoA; Glutaconyl-1-CoA; Butanoylphosphate; 2-Hydroxyglutarate; (R,R)-Butane-2,3-diol; (S,S)-Butane-2,3-diol; 2-Hydroxyglutaryl-CoA; (R)-3-Hydroxybutanoyl-CoA; (R)-3-((R)-3-Hydroxybutanoyloxy)butanoate; (S)-2-Acetolactate; 1-Butanol; Poly-beta-hydroxybutyrate; 3-Butynoate; 3-Butyn-1-al; 3-Butyn-1-ol; 4-Hydroxybutyryl-CoA; Methyl acetate; meso-2,3-Butanediol; Propane; Butane

Related pathways
- Glycolysis / Gluconeogenesis; Citrate cycle (TCA cycle); Alanine, aspartate and glutamate metabolism; Arginine and proline metabolism; Pyruvate metabolism; Vitamin B6 metabolism
